Proteasomal Pup-dependent pathway in Actinomyces ruminicola

Class: Protein degradation. Proteins placed by automatic annotation (unreviewed entries).

Other members. Genes: SAMN05216355_10937 (A0A1G9UEF2), pafA (SAMN05216355_10936, A0A1H0D614), SAMN05216355_11116 (A0A1H0DLN8)
